AGORA2 Aggregatibacter aphrophilus F0387: Pyrimidine synthesis
Organism: Aggregatibacter aphrophilus F0387
21 reactions and 18 genes.

- 2 ATP + L-glutamine + H2O + Bicarbonate => 2 ADP + Carbamoyl phosphate + L-glutamate + 2 H+ + phosphate in the cytosol. Carbamoyl-Phosphate Synthase (Glutamine-Hydrolysing) (EC 6.3.5.5), encoded by 679198.3.363_1.peg or 679198.3.364_1.peg or 679198.3.365_1.peg.
- ATP + L-glutamine + H2O + UTP => ADP + CTP + L-glutamate + 2 H+ + phosphate in the cytosol. CTP Synthase (Glutamine) (EC 6.3.4.2), encoded by 679198.3.1596_19.peg.
- (S)-dihydroorotate + Ubiquinone-8 => Orotate + Ubiquinol-8 in the cytosol. dihydoorotic acid dehydrogenase (quinone8) (EC 1.3.5.2), encoded by 679198.3.256_7.peg.
- Orotate + 5-Phospho-alpha-D-ribose 1-diphosphate => Orotidine 5-phosphate + Diphosphate in the cytosol. Orotidine-5-phosphate pyrophosphate phosphoribosyltransferase (EC 2.4.2.10), encoded by 679198.3.1714_13.peg.
- H+ + Orotidine 5-phosphate => CO2 + UMP in the cytosol. Orotidine-5-Phosphate Decarboxylase (EC 4.1.1.23), encoded by 679198.3.2077_14.peg.
- (S)-dihydroorotate + Menaquinone 8 => Menaquinol 8 + Orotate in the cytosol. dihydroorotic acid (menaquinone-8) (EC 1.3.5.2), encoded by 679198.3.256_7.peg.
- ATP + Uridine => ADP + H+ + UMP in the cytosol. Uridine Kinase (ATP:Uridine) (EC 2.7.1.213, 2.7.1.48), encoded by HMPREF9335_RS07435 or WP_005700948.1.
- Cytidine + dCTP => CMP + dCDP + H+ in the cytosol. cytidine kinase (dCTP:Cytidine) (EC 2.7.1.48), encoded by HMPREF9335_RS07435.
- Cytidine + dUTP => CMP + dUDP + H+ in the cytosol. cytidine kinase (dUTP:Cytidine) (EC 2.7.1.48), encoded by HMPREF9335_RS07435.
- Cytidine + dATP => CMP + dADP + H+ in the cytosol. cytidine kinase (dATP:Cytidine) (EC 2.7.1.48), encoded by HMPREF9335_RS07435.
- Cytidine + dGTP => CMP + dGDP + H+ in the cytosol. cytidine kinase (dGTP:Cytidine) (EC 2.7.1.48), encoded by HMPREF9335_RS07435.
- Cytidine + dTTP => CMP + dTDP + H+ in the cytosol. cytidine kinase (dTTP:Cytidine) (EC 2.7.1.48), encoded by HMPREF9335_RS07435.
- GTP + Uridine => GDP + H+ + UMP in the cytosol. uridine kinase (GTP:Uridine) (EC 2.7.1.48), encoded by HMPREF9335_RS07435 or WP_005700948.1.
- ITP(3-) + Uridine => H+ + IDP(3-) + UMP in the cytosol. uridine kinase (ITP:Uridine) (EC 2.7.1.48), encoded by HMPREF9335_RS07435 or WP_005700948.1.
- Uridine + UTP => H+ + UDP + UMP in the cytosol. uridine kinase (UTP:Uridine) (EC 2.7.1.48), encoded by HMPREF9335_RS07435.
- dCTP + Uridine => dCDP + H+ + UMP in the cytosol. uridine kinase (dCTP:Uridine) (EC 2.7.1.48), encoded by HMPREF9335_RS07435.
- dUTP + Uridine => dUDP + H+ + UMP in the cytosol. uridine kinase (dUTP:Uridine) (EC 2.7.1.48), encoded by HMPREF9335_RS07435.
- dATP + Uridine => dADP + H+ + UMP in the cytosol. uridine kinase (dATP:Uridine) (EC 2.7.1.48), encoded by HMPREF9335_RS07435.
- dGTP + Uridine => dGDP + H+ + UMP in the cytosol. uridine kinase (dGTP:Uridine) (EC 2.7.1.48), encoded by HMPREF9335_RS07435.
- dTTP + Uridine => dTDP + H+ + UMP in the cytosol. uridine kinase (dTTP:Uridine) (EC 2.7.1.48), encoded by HMPREF9335_RS07435.
- alpha-D-Ribose 5-phosphate + uracil <=> H2O + Pseudouridine 5-phosphate in the cytosol. yUMP synthetase (EC 4.2.1.70), encoded by (HMPREF9335_RS08435 and HMPREF9335_RS08910) or (HMPREF9335_RS09830 and HMPREF9335_RS06520 and HMPREF9335_RS01490 and HMPREF9335_RS03150 and HMPREF9335_RS04750 and (HMPREF9335_RS09450 or HMPREF9335_RS04190)).

Genes: 679198.3.363_1.peg, 679198.3.364_1.peg, 679198.3.365_1.peg, 679198.3.1596_19.peg, 679198.3.256_7.peg, 679198.3.2077_14.peg, 679198.3.1714_13.peg, HMPREF9335_RS07435, WP_005700948.1, HMPREF9335_RS08435, HMPREF9335_RS08910, HMPREF9335_RS09830, HMPREF9335_RS06520, HMPREF9335_RS01490, HMPREF9335_RS03150, HMPREF9335_RS04750, HMPREF9335_RS09450, HMPREF9335_RS04190